5-phospho-alpha-D-ribose 1-diphosphate biosynthesis in Vibrio sinensis

Class: Metabolic intermediate biosynthesis. Proteins placed by automatic annotation (unreviewed entries).

Sub-pathway: 5-phospho-alpha-D-ribose 1-diphosphate from D-ribose 5-phosphate (route I)
Step 1 of 1: ribose-phosphate diphosphokinase (EC 2.7.6.1). Genes: prs (DZ860_09595, A0A3A6QM21)
  D-ribose 5-phosphate + ATP = 5-phospho-alpha-D-ribose 1-diphosphate + AMP + H(+) [RHEA:15609]

Not placed at a step:
Member: phosphopentomutase (EC 5.4.2.7). Genes: deoB (DZ860_04420, A0A3A6QUU0)
  2-deoxy-alpha-D-ribose 1-phosphate = 2-deoxy-D-ribose 5-phosphate [RHEA:27658]
  alpha-D-ribose 1-phosphate = D-ribose 5-phosphate [RHEA:18793]
